Lysine biosynthesis in Sporolactobacillus terrae DRG1

Genome GCF_004014985.1 (Bacilli); 10 of 12 orthologous groups present.

- MetL1, Aspartate kinase (COG0527; EC 2.7.2.4): C0679_RS01445 (WP_010023617.1, 453 aa), C0679_RS06855 (WP_028975725.1, 415 aa), C0679_RS10100 (WP_028976833.1, 410 aa)
- Asd, Aspartate-semialdehyde dehydrogenase (COG0136; EC 1.2.1.11): C0679_RS06850 (WP_028975724.1, 352 aa)
- DapA, 4-hydroxy-tetrahydrodipicolinate synthase (COG0329; EC 4.3.3.7): C0679_RS06860 (WP_028975726.1, 300 aa), C0679_RS13160 (WP_028976546.1, 290 aa)
- DapB, 4-hydroxy-tetrahydrodipicolinate reductase (COG0289; EC 1.17.1.8): C0679_RS07780 (WP_028975586.1, 270 aa)
- DapD, Tetrahydrodipicolinate N-succinyltransferase (COG2171; EC 2.3.1.117): C0679_RS05950 (WP_028977833.1, 236 aa)
- AbgB, N-acetyldiaminopimelate deacetylase (COG1473; EC 3.5.1.47): C0679_RS01420 (WP_051577903.1, 388 aa), C0679_RS03030 (WP_128166208.1, 411 aa), C0679_RS03265 (WP_128166230.1, 381 aa), C0679_RS03380 (WP_028977065.1, 385 aa), C0679_RS03390 (WP_128166250.1, 406 aa), C0679_RS03425 (WP_028977057.1, 472 aa), C0679_RS05955 (WP_028977834.1, 369 aa), C0679_RS12425 (WP_128166994.1, 392 aa)
- DapF, Diaminopimelate epimerase (COG0253; EC 5.1.1.7): C0679_RS05310 (WP_037562881.1, 281 aa)
- LysA, Diaminopimelate decarboxylase (COG0019; EC 4.1.1.20): C0679_RS03360 (WP_128166246.1, 378 aa), C0679_RS08255 (WP_037563029.1, 445 aa)
- ARO8, 2-aminoadipate aminotransferase (COG1167; EC 2.6.1.39): C0679_RS01495 (WP_028976930.1, 467 aa), C0679_RS01725 (WP_028976967.1, 500 aa), C0679_RS01730 (WP_028976968.1, 397 aa), C0679_RS03845 (WP_028976216.1, 470 aa)
- Saccharopine reductase, EC 1.5.1.10 (COG1748): C0679_RS03355 (WP_028977071.1, 399 aa)
Not found in this genome: LysX (COG0189), Lys2b (COG3320)
